Organism: Liquorilactobacillus hordei DSM 19519. Proteins placed by automatic annotation (unreviewed entries).

Sub-pathway: UMP from uracil
Step 1 of 1: uracil phosphoribosyltransferase (EC 2.4.2.9). Genes: upp (FC92_GL000163, A0A0R1MVK4)
  UMP + diphosphate = 5-phospho-alpha-D-ribose 1-diphosphate + uracil [RHEA:13017]

Sub-pathway: UMP from uridine
Step 1 of 1: uridine/cytidine kinase (EC 2.7.1.48). Genes: udk (FC92_GL000404, A0A0R1MF59)
  cytidine + ATP = CMP + ADP + H(+) [RHEA:24674]
  uridine + ATP = UMP + ADP + H(+) [RHEA:16825]

Pathway: UMP biosynthesis via salvage pathway (pyrimidine metabolism) in Liquorilactobacillus hordei DSM 19519.
